One subsystem of EMBL GEMs Streptomyces sparsogenes ATCC 25498, a genome-scale metabolic model of Streptomyces sparsogenes ATCC 25498: 6 reactions and 18 genes.
The model file names no subsystems; reactions are grouped by the subsystem or pathway that their identifiers have in BiGG, VMH, KEGG or MetaCyc, so a group may be only a fragment of its pathway.

1. Alanine racemase, EC 5.1.1.1
   L-Alanine ⇌ D-Alanine  (cytosol)
   Genes: WP_065963082.1

2. L-alanine transaminase, EC 2.6.1.2
   2-Oxoglutarate + L-Alanine ⇌ L-Glutamate + Pyruvate  (cytosol)
   Genes: WP_065963269.1 or WP_065964106.1 or WP_065965024.1 or WP_065967365.1 or WP_065967529.1 or WP_076972089.1 or WP_079151361.1

3. Aspartate transaminase, EC 2.6.1.1
   2-Oxoglutarate + L-Aspartate ⇌ L-Glutamate + Oxaloacetate  (cytosol)
   Genes: WP_065962946.1 or WP_065963269.1 or WP_065963834.1 or WP_065967789.1

4. Asparagine synthase (glutamine-hydrolysing), EC 6.3.5.4
   L-Aspartate + ATP + L-Glutamine + H2O → AMP + L-Asparagine + L-Glutamate + H+ + Diphosphate  (cytosol)
   Genes: WP_065960275.1 or WP_065962280.1 or WP_065967567.1 or WP_065968065.1

5. L-aspartate oxidase, EC 1.4.3.2
   L-Aspartate + H2O + O2 → Hydrogen peroxide + Ammonium + Oxaloacetate  (cytosol)
   Genes: WP_076970964.1

6. L-aspartase, EC 4.3.1.1
   L-Aspartate → Fumarate + Ammonium  (cytosol)
   Genes: WP_065966774.1 or WP_065968518.1

Genes: WP_065963082.1, WP_065963269.1, WP_065964106.1, WP_065965024.1, WP_065967365.1, WP_065967529.1, WP_076972089.1, WP_079151361.1, WP_065960275.1, WP_065962280.1, WP_065967567.1, WP_065968065.1, WP_076970964.1, WP_065966774.1, WP_065968518.1, WP_065962946.1, WP_065963834.1, WP_065967789.1

Subsystem: Alanine and Aspartate Metabolism